A KEGG organism pathway
Organism: Bacteroides fragilis YCH46 (Prokaryotes > Bacteria > Bacteroidota > Bacteroides)
Derived from the reference map by orthology, which does not show that the pathway is active here.

## Reaction sequence 1
1. beta-D-Glucose 6-phosphate => D-Glucono-1,5-lactone 6-phosphate. beta-D-Glucose 6-phosphate + NADP+ <=> D-Glucono-1,5-lactone 6-phosphate + NADPH + H+ (R02736, EC 1.1.1.363, 1.1.1.49). Catalysed by glucose-6-phosphate 1-dehydrogenase: BF1854. Alternatively: beta-D-Glucose 6-phosphate + NAD+ <=> D-Glucono-1,5-lactone 6-phosphate + NADH + H+ (R10907, EC 1.1.1.363). Catalysed by glucose-6-phosphate 1-dehydrogenase: BF1854.
2. D-Glucono-1,5-lactone 6-phosphate => 6-Phospho-D-gluconate. D-Glucono-1,5-lactone 6-phosphate + H2O <=> 6-Phospho-D-gluconate (R02035, EC 3.1.1.31). Catalysed by 6-phosphogluconolactonase: BF1855; 6-phosphogluconolactonase: BF1126.
3. 6-Phospho-D-gluconate => D-Ribulose 5-phosphate. 6-Phospho-D-gluconate + NADP+ <=> D-Ribulose 5-phosphate + CO2 + NADPH + H+ (R01528, EC 1.1.1.44). Catalysed by 6-phosphogluconate dehydrogenase: BF1853. Alternatively: 6-Phospho-D-gluconate + NAD+ <=> D-Ribulose 5-phosphate + CO2 + NADH + H+ (R10221, EC 1.1.1.343). Catalysed by 6-phosphogluconate dehydrogenase: BF1853.
4. D-Ribulose 5-phosphate <=> D-Xylulose 5-phosphate (R01529, EC 5.1.3.1). Catalysed by ribulose-phosphate 3-epimerase: BF3902.
5. From the product of step 3: D-Ribulose 5-phosphate <=> D-Ribose 5-phosphate. D-Ribose 5-phosphate <=> D-Ribulose 5-phosphate (R01056, EC 5.3.1.6). Catalysed by ribose 5-phosphate isomerase A: BF3677; ribose 5-phosphate isomerase B: BF1651.
6. D-Ribose 5-phosphate + D-Xylulose 5-phosphate <=> Sedoheptulose 7-phosphate + D-Glyceraldehyde 3-phosphate. Sedoheptulose 7-phosphate + D-Glyceraldehyde 3-phosphate <=> D-Ribose 5-phosphate + D-Xylulose 5-phosphate (R01641, EC 2.2.1.1). Catalysed by transketolase: BF1652.
7. Sedoheptulose 7-phosphate + D-Glyceraldehyde 3-phosphate <=> D-Erythrose 4-phosphate + D-Fructose 6-phosphate (R08575, EC 2.2.1.2). Catalysed by transaldolase: BF3242.
8. D-Erythrose 4-phosphate + D-Xylulose 5-phosphate <=> D-Fructose 6-phosphate + D-Glyceraldehyde 3-phosphate. D-Fructose 6-phosphate + D-Glyceraldehyde 3-phosphate <=> D-Erythrose 4-phosphate + D-Xylulose 5-phosphate (R01067, EC 2.2.1.1). Catalysed by transketolase: BF1652.
9. D-Fructose 6-phosphate <=> alpha-D-Glucose 6-phosphate. alpha-D-Glucose 6-phosphate <=> D-Fructose 6-phosphate (R13199, EC 5.3.1.9). Catalysed by glucose-6-phosphate isomerase: BF3812.
10. alpha-D-Glucose 6-phosphate <=> beta-D-Glucose 6-phosphate (R02739, EC 5.3.1.9). Catalysed by glucose-6-phosphate isomerase: BF3812.

## Reaction sequence 2 (genes listed for only part of it)
1. D-Ribulose 5-phosphate + Formaldehyde <=> D-arabino-Hex-3-ulose 6-phosphate. Reaction R05338. No gene is listed for this step.
2. D-arabino-Hex-3-ulose 6-phosphate <=> D-Fructose 6-phosphate. Reaction R05339. No gene is listed for this step.
3. D-Fructose 6-phosphate => D-Fructose 1,6-bisphosphate. ATP + D-Fructose 6-phosphate <=> ADP + D-Fructose 1,6-bisphosphate (R00756, EC 2.7.1.11). Catalysed by 6-phosphofructokinase 1: BF3749; ATP-dependent phosphofructokinase / diphosphate-dependent phosphofructokinase: BF0217.
4. D-Fructose 1,6-bisphosphate <=> D-Glyceraldehyde 3-phosphate. D-Fructose 1,6-bisphosphate <=> Glycerone phosphate + D-Glyceraldehyde 3-phosphate (R01068, EC 4.1.2.13). Catalysed by fructose-bisphosphate aldolase, class II: BF3299; fructose-bisphosphate aldolase, class I: BF3251.

## Further reactions
- 2-Dehydro-3-deoxy-6-phospho-D-gluconate <=> D-Glyceraldehyde 3-phosphate + Pyruvate (R05605, EC 4.1.2.14). Catalysed by 2-dehydro-3-deoxyphosphogluconate aldolase / (4S)-4-hydroxy-2-oxoglutarate aldolase: BF2699.
- D-Ribose 5-phosphate <=> 5-Phospho-alpha-D-ribose 1-diphosphate. ATP + D-Ribose 5-phosphate <=> AMP + 5-Phospho-alpha-D-ribose 1-diphosphate (R01049, EC 2.7.6.1). Catalysed by ribose-phosphate pyrophosphokinase: BF2231.
- 2-Dehydro-3-deoxy-D-gluconate => 2-Dehydro-3-deoxy-6-phospho-D-gluconate. ATP + 2-Dehydro-3-deoxy-D-gluconate <=> ADP + 2-Dehydro-3-deoxy-6-phospho-D-gluconate (R01541, EC 2.7.1.45). Catalysed by 2-dehydro-3-deoxygluconokinase: BF2700.
- D-Fructose 6-phosphate <=> D-Fructose 1,6-bisphosphate. Diphosphate + D-Fructose 6-phosphate <=> Orthophosphate + D-Fructose 1,6-bisphosphate (R00764, EC 2.7.1.90). Catalysed by diphosphate-dependent phosphofructokinase: BF3100; ATP-dependent phosphofructokinase / diphosphate-dependent phosphofructokinase: BF0217.
- D-Fructose 1,6-bisphosphate => D-Fructose 6-phosphate. D-Fructose 1,6-bisphosphate + H2O <=> D-Fructose 6-phosphate + Orthophosphate (R00762, EC 3.1.3.11). Catalysed by fructose-1,6-bisphosphatase III: BF1819.
- alpha-D-Glucose 6-phosphate <=> beta-D-Fructose 6-phosphate (R02740, EC 5.3.1.9). Catalysed by glucose-6-phosphate isomerase: BF3812.
- alpha-D-Ribose 1-phosphate <=> D-Ribose 5-phosphate (R01057, EC 5.4.2.2). Catalysed by phosphoglucomutase: BF1478.
- 2-Deoxy-D-ribose 5-phosphate <=> D-Glyceraldehyde 3-phosphate. 2-Deoxy-D-ribose 5-phosphate <=> D-Glyceraldehyde 3-phosphate + Acetaldehyde (R01066, EC 4.1.2.4). Catalysed by deoxyribose-phosphate aldolase: BF0095.

## Compounds on the reference map, across all species
Pyruvate; D-Glucose; D-Fructose 6-phosphate; D-Ribose 5-phosphate; D-Glyceraldehyde 3-phosphate; 5-Phospho-alpha-D-ribose 1-diphosphate; D-Ribose; 3-Phospho-D-glycerate; D-Glucono-1,5-lactone; D-Ribulose 5-phosphate; 2-Dehydro-3-deoxy-D-gluconate; beta-D-Glucose; D-Xylulose 5-phosphate; D-Gluconic acid; D-Glycerate; D-Erythrose 4-phosphate; 6-Phospho-D-gluconate; D-Fructose 1,6-bisphosphate; D-Glyceraldehyde; alpha-D-Ribose 1-phosphate; 2-Phospho-D-glycerate; alpha-D-Glucose 6-phosphate; 2-Deoxy-D-ribose 1-phosphate; 2-Deoxy-D-ribose 5-phosphate; D-Ribose 1,5-bisphosphate; beta-D-Glucose 6-phosphate; D-Ribulose 1,5-bisphosphate; 6-Phospho-2-dehydro-D-gluconate; D-Glucono-1,5-lactone 6-phosphate; Deoxyribose; Sedoheptulose; 2-Amino-2-deoxy-D-gluconate; 2-Dehydro-3-deoxy-6-phospho-D-gluconate; Sedoheptulose 7-phosphate; D-arabino-Hex-3-ulose 6-phosphate; 2-Keto-D-gluconic acid; D-Glucosaminate-6-phosphate

This pathway is Pentose phosphate pathway - Bacteroides fragilis YCH46.
KEGG pathway bfr00030
Class: Metabolism > Carbohydrate metabolism

The pentose phosphate pathway is a process of glucose turnover that produces NADPH as reducing equivalents and pentoses as essential parts of nucleotides. There are two different phases in the pathway. One is irreversible oxidative phase in which glucose-6P is converted to ribulose-5P by oxidative decarboxylation, and NADPH is generated. The other is reversible non-oxidative phase in which phosphorylated sugars are interconverted to generate xylulose-5P, ribulose-5P, and ribose-5P. Phosphoribosyl pyrophosphate (PRPP) formed from ribose-5P is an activated compound used in the biosynthesis of histidine and purine/pyrimidine nucleotides. This pathway map also shows the Entner-Doudoroff pathway where 6-P-gluconate is dehydrated and then cleaved into pyruvate and glyceraldehyde-3P.

## Modules complete in this genome
- Pentose phosphate pathway (Pentose phosphate cycle) (M00004)
- PRPP biosynthesis, ribose-5P => PRPP (M00005)
- Pentose phosphate pathway, oxidative phase, glucose-6P => ribulose-5P (M00006)
- Pentose phosphate pathway, non-oxidative phase, fructose-6P => ribose-5P (M00007)

## Related pathways
- Glycolysis / Gluconeogenesis; Pentose and glucuronate interconversions; Galactose metabolism; Purine metabolism; Pyrimidine metabolism; Histidine metabolism; Glyoxylate and dicarboxylate metabolism; Vitamin B6 metabolism
